EMBL GEMs Lactobacillus oeni DSM 19972: Threonine and Lysine Metabolism
Organism: Lactobacillus oeni DSM 19972
13 reactions and 14 genes.
The model file names no subsystems; reactions are grouped by the subsystem or pathway that their identifiers have in BiGG, VMH, KEGG or MetaCyc, so a group may be only a fragment of its pathway.

1. Aspartate kinase, EC 2.7.2.4
   L-Aspartate + ATP <=> 4-Phospho-L-aspartate + ADP  (cytosol)
   Genes: WP_057896520.1 or WP_057896630.1

2. Aspartate-semialdehyde dehydrogenase, EC 1.2.1.11
   L-Aspartate 4-semialdehyde + NADP+ + Phosphate <=> 4-Phospho-L-aspartate + H+ + NADPH  (cytosol)
   Genes: WP_057896586.1

3. L-allo-threonine dehydrogenase, EC 1.1.1.381
   L-Allo-threonine + NADP+ <=> L-2-Amino-3-oxobutanoate + H+ + NADPH  (cytosol)
   Genes: WP_057896675.1

4. Homoserine dehydrogenase (NADPH), EC 1.1.1.3
   L-Homoserine + NADP+ <=> L-Aspartate 4-semialdehyde + H+ + NADPH  (cytosol)
   Genes: WP_057895487.1

5. Dihydrodipicolinate synthase
   L-Aspartate 4-semialdehyde + Pyruvate => 2,3-Dihydrodipicolinate + H+ + 2 H2O  (cytosol)
   Genes: WP_057896585.1

6. Dihydrodipicolinate reductase (NADPH), EC 1.3.1.26
   2,3-Dihydrodipicolinate + H+ + NADPH => NADP+ + 2,3,4,5-Tetrahydrodipicolinate  (cytosol)
   Genes: WP_057896857.1

7. Tetrahydrodipicolinate succinylase, EC 2.3.1.117
   H2O + Succinyl-CoA + 2,3,4,5-Tetrahydrodipicolinate => CoA + N-Succinyl-2-L-amino-6-oxoheptanedioate  (cytosol)

8. Succinyldiaminopimelate transaminase, EC 2.6.1.17
   2-Oxoglutarate + N-Succinyl-LL-2,6-diaminoheptanedioate <=> L-Glutamate + N-Succinyl-2-L-amino-6-oxoheptanedioate  (cytosol)

9. Homoserine kinase, EC 2.7.1.39
   ATP + L-Homoserine => ADP + H+ + O-Phospho-L-homoserine  (cytosol)
   Genes: WP_057895486.1

10. Threonine synthase, EC 4.2.3.1
   H2O + O-Phospho-L-homoserine => Phosphate + L-Threonine  (cytosol)
   Genes: WP_057895488.1

11. Succinyl-diaminopimelate desuccinylase, EC 3.5.1.18
   H2O + N-Succinyl-LL-2,6-diaminoheptanedioate => LL-2,6-Diaminoheptanedioate + Succinate  (cytosol)
   Genes: WP_057895792.1 or WP_057896037.1 or WP_057896509.1

12. Diaminopimelate epimerase, EC 5.1.1.7
   LL-2,6-Diaminoheptanedioate <=> Meso-2,6-Diaminoheptanedioate  (cytosol)
   Genes: WP_057896613.1

13. Diaminopimelate decarboxylase, EC 4.1.1.20
   Meso-2,6-Diaminoheptanedioate + H+ => CO2 + L-Lysine  (cytosol)
   Genes: WP_057896197.1